L-kynurenine degradation in Aeromicrobium fastidiosum

Class: Amino-acid degradation. Proteins placed by automatic annotation (unreviewed entries).

Sub-pathway: L-alanine and anthranilate from L-kynurenine
Step 1 of 1: kynureninase (EC 3.7.1.3). Genes: kynU (ESP62_013790, A0A641ALC8)
  L-kynurenine + H2O = anthranilate + L-alanine + H(+) [RHEA:16813]
  3-hydroxy-L-kynurenine + H2O = 3-hydroxyanthranilate + L-alanine + H(+) [RHEA:25143]
